A KEGG organism pathway
Organism: Shewanella carassii (Prokaryotes > Bacteria > other Gammaproteobacteria > Shewanella)
Projected from a reference pathway through KEGG orthologs, so not all of it need apply to this organism.
Only part of this genome's gene assignments is listed here.

Reaction sequence 1
Step 1: D-Erythrose 4-phosphate <=> 4-Phospho-D-erythronate. D-Erythrose 4-phosphate + NAD+ + H2O <=> 4-Phospho-D-erythronate + NADH + H+ (R01825, EC 1.2.1.72). Catalysed by D-erythrose 4-phosphate dehydrogenase: epd (TUM17387_30720).
Step 2: 4-Phospho-D-erythronate <=> 2-Oxo-3-hydroxy-4-phosphobutanoate. 4-Phospho-D-erythronate + NAD+ <=> 2-Oxo-3-hydroxy-4-phosphobutanoate + NADH + H+ (R04210, EC 1.1.1.290). Catalysed by erythronate-4-phosphate dehydrogenase: pdxB (TUM17387_16830).
Step 3: 2-Oxo-3-hydroxy-4-phosphobutanoate <=> O-Phospho-4-hydroxy-L-threonine. O-Phospho-4-hydroxy-L-threonine + 2-Oxoglutarate <=> 2-Oxo-3-hydroxy-4-phosphobutanoate + L-Glutamate (R05085, EC 2.6.1.52). Catalysed by phosphoserine aminotransferase: serC (TUM17387_19480).
Step 4: O-Phospho-4-hydroxy-L-threonine => 2-Amino-3-oxo-4-phosphonooxybutyrate. O-Phospho-4-hydroxy-L-threonine + NAD+ <=> 2-Amino-3-oxo-4-phosphonooxybutyrate + NADH + H+ (R05681, EC 1.1.1.262). Catalysed by 4-hydroxythreonine-4-phosphate dehydrogenase: pdxA (TUM17387_09330).
Step 5: 2-Amino-3-oxo-4-phosphonooxybutyrate => 3-Amino-2-oxopropyl phosphate. 2-Amino-3-oxo-4-phosphonooxybutyrate <=> 3-Amino-2-oxopropyl phosphate + CO2 (R07406, EC 1.1.1.262). Catalysed by 4-hydroxythreonine-4-phosphate dehydrogenase: pdxA.
Step 6: 3-Amino-2-oxopropyl phosphate => Pyridoxine phosphate. 3-Amino-2-oxopropyl phosphate + 1-Deoxy-D-xylulose 5-phosphate <=> Pyridoxine phosphate + Orthophosphate + 2 H2O (R05838, EC 2.6.99.2). Catalysed by pyridoxine 5-phosphate synthase: pdxJ (TUM17387_11340).
Step 7: Pyridoxine phosphate => Pyridoxal phosphate. Pyridoxine phosphate + Oxygen <=> Hydrogen peroxide + Pyridoxal phosphate (R00278, EC 1.4.3.5). Catalysed by pyridoxamine 5'-phosphate oxidase: pdxH (TUM17387_21980).

Further reactions
* O-Phospho-4-hydroxy-L-threonine => 4-Hydroxy-L-threonine. O-Phospho-4-hydroxy-L-threonine + H2O <=> 4-Hydroxy-L-threonine + Orthophosphate (R05086, EC 4.2.3.1). Catalysed by threonine synthase: thrC (TUM17387_11600).
* Pyridoxine <=> Pyridoxal. Pyridoxine + Oxygen <=> Pyridoxal + Hydrogen peroxide (R01711, EC 1.4.3.5). Catalysed by pyridoxamine 5'-phosphate oxidase: pdxH.
* Pyridoxamine phosphate => Pyridoxal phosphate. Pyridoxamine phosphate + H2O + Oxygen <=> Pyridoxal phosphate + Ammonia + Hydrogen peroxide (R00277, EC 1.4.3.5). Catalysed by pyridoxamine 5'-phosphate oxidase: pdxH.
* Pyridoxamine <=> Pyridoxal. Pyridoxamine + H2O + Oxygen <=> Pyridoxal + Ammonia + Hydrogen peroxide (R01710, EC 1.4.3.5). Catalysed by pyridoxamine 5'-phosphate oxidase: pdxH.

This pathway is Vitamin B6 metabolism - Shewanella carassii.
KEGG pathway scaa00750
Class: Metabolism > Metabolism of cofactors and vitamins

Modules complete in this genome
* Pyridoxal phosphate biosynthesis, erythrose-4P => pyridoxal-P (M00124)
